Cell wall organisation > lignin > monolignol biosynthesis > p-coumaroyl shikimate/quinate 3'-hydroxylase (C3'H)
Zoysia japonica ssp. nagirizaki, MapMan bin assignment (PLAZA 5.0)

Identifier: 21.6.1.2
Parent bin: Cell wall organisation > lignin > monolignol biosynthesis

Genes assigned to this bin (2):
- Zjn_sc00040.1.g02680.1.sm.mk
- Zjn_sc00027.1.g06060.1.sm.mkhc
